Organism: Yersinia pestis CO92
Source: YPES214092Cyc 21.5 (computationally predicted pathway/genome database)

Steps:
1. a pectin + n H2O => a pectate + n methanol (EC 3.1.1.11)
   enzyme: pectinesterase, encoded by YPO0424
2. a pectate + H2O => D-galactopyranuronate + a pectate (EC 3.2.1.67)
   no enzyme is linked to this step in the database
3. D-galactopyranuronate <=> aldehydo-D-galacturonate (spontaneous)
4. aldehydo-D-galacturonate => D-tagaturonate (EC 5.3.1.12)
   enzyme: glucuronate isomerase, encoded by uxaC (YPO0579)
5. D-tagaturonate => D-fructuronate (EC 5.3.3)
   no enzyme is linked to this step in the database

Genes (2): YPO_RS03115, uxaC

This is the pathway pectin degradation III

Identifier: PWY-7248
Pathway class: Pectin Degradation
Linked pathways: D-fructuronate -> D-fructuronate degradation
Evidence: computational
